Organism: Catharus fuscescens. Proteins placed by automatic annotation (unreviewed entries).

Sub-pathway: succinyl-CoA from propanoyl-CoA
Step 1 of 3: propionyl-CoA carboxylase (EC 6.4.1.3). Genes: Pcca (CATFUS_R10662, A0A7L2DDK4)
  propanoyl-CoA + hydrogencarbonate + ATP = (S)-methylmalonyl-CoA + ADP + phosphate + H(+) [RHEA:23720]
  butanoyl-CoA + hydrogencarbonate + ATP = (2S)-ethylmalonyl-CoA + ADP + phosphate + H(+) [RHEA:59520]

Pathway: propanoyl-CoA degradation (metabolic intermediate metabolism) in Catharus fuscescens.
